Protein modification > phosphorylation > protein serine/threonine phosphatase superfamily > PPP Fe-Zn-dependent phosphatase families > PPKL-class phosphatase (BSU/BSL)
Daucus carota, MapMan bin assignment (PLAZA 5.0)

Identifier: 18.4.25.1.7
Parent bin: Protein modification > phosphorylation > protein serine/threonine phosphatase superfamily > PPP Fe-Zn-dependent phosphatase families

Genes assigned to this bin (1):
- DCAR_018205
